Cryba1
Organism: Mus musculus (translated from human by orthology)
Identifier: Q9QXC6

Regulation collected from pathway and interaction resources:
Ar (Androgen receptor) regulates transcription of Cryba1 [HTRIdb; PMID 20610535]
Binding partners, no direction known: Cryaa [HINT, Lit-BM-17; PMID 19401464, 26657544]; Cryab [HINT, Lit-BM-17, SPIKE; PMID 17046756, 19401464]; Cryba1 [HINT, HPRD, Lit-BM-17; PMID 17662718, 19401464, 8961355]; Crybb1 [HINT, HPRD, IntAct; PMID 17662718, 25910212, 21516116, 25416956]; Crybb2 [HINT, HPRD, HuRI; PMID 17662718]; Crybb3 [HINT, HPRD, HuRI, IntAct; PMID 17662718, 25416956, 32296183]